Organism: Brevibacillus laterosporus. Proteins placed by automatic annotation (unreviewed entries).

Sub-pathway: L-ectoine from L-aspartate 4-semialdehyde
Step 1 of 3: diaminobutyrate--2-oxoglutarate transaminase (EC 2.6.1.76). Genes: ectB (EEL30_19745, A0A502ITR8)
  L-2,4-diaminobutanoate + 2-oxoglutarate = L-aspartate 4-semialdehyde + L-glutamate [RHEA:11160]

Pathway: ectoine biosynthesis (amine and polyamine biosynthesis) in Brevibacillus laterosporus.
